MapMan bin: Lipid metabolism > glycerolipid biosynthesis > phosphatidate > plastidial phosphatidate biosynthesis > glycerol-3-phosphate acyltransferase (ATS1)
Species: Micromonas commoda
Database: MapMan bin assignment (PLAZA 5.0)
Identifier: 5.2.1.1.2
Parent bin: Lipid metabolism > glycerolipid biosynthesis > phosphatidate > plastidial phosphatidate biosynthesis

Genes assigned to this bin (1):
- MCO03G317
